O-Antigen nucleotide sugar biosynthesis - Pyrobaculum islandicum
KEGG pathway pis00541
Organism: Pyrobaculum islandicum (Prokaryotes > Archaea > Thermoproteota > Pyrobaculum)
Derived from the reference map by orthology, which does not show that the pathway is active here.
Only part of this genome's gene assignments is listed here.
Class: Metabolism > Glycan biosynthesis and metabolism

## GDP-D-Rha4N biosynthesis, Fru-6P => GDP-D-Rha4N (module M01006, complete in this genome)
1. D-Fructose 6-phosphate => D-Mannose 6-phosphate. D-Mannose 6-phosphate <=> D-Fructose 6-phosphate (R00772, EC 5.3.1.8). Catalysed by glucose/mannose-6-phosphate isomerase: Pisl_1645.
2. D-Mannose 6-phosphate <=> D-Mannose 1-phosphate (R01818, EC 5.4.2.8). Catalysed by phosphomannomutase: Pisl_1061.
3. D-Mannose 1-phosphate <=> GDP-mannose. GTP + D-Mannose 1-phosphate <=> Diphosphate + GDP-mannose (R00885, EC 2.7.7.13). Catalysed by mannose-1-phosphate guanylyltransferase: Pisl_0928, Pisl_1119, Pisl_1489.
4. GDP-mannose => GDP-4-dehydro-6-deoxy-D-mannose. GDP-mannose <=> GDP-4-dehydro-6-deoxy-D-mannose + H2O (R00888, EC 4.2.1.47). Catalysed by GDPmannose 4,6-dehydratase: Pisl_1490.
5. GDP-4-dehydro-6-deoxy-D-mannose => GDP-4-amino-4,6-dideoxy-alpha-D-mannose. GDP-4-amino-4,6-dideoxy-alpha-D-mannose + 2-Oxoglutarate <=> GDP-4-dehydro-6-deoxy-D-mannose + L-Glutamate (R10460, EC 2.6.1.102). Catalysed by perosamine synthetase: Pisl_1846.

## GDP-D-Rha biosynthesis, GDP-Man => GDP-D-Rha (module M01018, complete in this genome)
1. GDP-mannose => GDP-4-dehydro-6-deoxy-D-mannose. Reaction R00888 (Pisl_1490), as in step 4 of module M01006.
2. GDP-4-dehydro-6-deoxy-D-mannose => GDP-6-deoxy-D-mannose. GDP-6-deoxy-D-mannose + NAD+ <=> GDP-4-dehydro-6-deoxy-D-mannose + NADH + H+ (R03397, EC 1.1.1.281). Catalysed by GDP-4-dehydro-6-deoxy-D-mannose reductase: Pisl_1490. Alternatively: GDP-6-deoxy-D-mannose + NADP+ <=> GDP-4-dehydro-6-deoxy-D-mannose + NADPH + H+ (R03399, EC 1.1.1.281). Catalysed by GDP-4-dehydro-6-deoxy-D-mannose reductase: Pisl_1490.

## Further reactions
* UDP-glucose => UDP-glucuronate. UDP-glucose + H2O + 2 NAD+ <=> UDP-glucuronate + 2 NADH + 2 H+ (R00286, EC 1.1.1.22). Catalysed by UDPglucose 6-dehydrogenase: Pisl_1505.
* D-Glucose 1-phosphate => dTDP-glucose. dTTP + D-Glucose 1-phosphate <=> Diphosphate + dTDP-glucose (R02328, EC 2.7.7.24). Catalysed by glucose-1-phosphate thymidylyltransferase: Pisl_0427.
* D-Glucose 1-phosphate <=> UDP-glucose. UTP + D-Glucose 1-phosphate <=> Diphosphate + UDP-glucose (R00289, EC 2.7.7.9). Catalysed by UTP--glucose-1-phosphate uridylyltransferase: Pisl_1503.

## Modules complete in this genome
* GDP-D-Rha4N biosynthesis, Fru-6P => GDP-D-Rha4N (M01006)
* GDP-D-Rha biosynthesis, GDP-Man => GDP-D-Rha (M01018)
